Predicted complex CCNJL-SLC25A33
Organism: Homo sapiens
Complex Portal accession: CPX-25587

Components:
- CCNJL (Cyclin-J-like protein, UniProt Q8IV13)
- SLC25A33 (Solute carrier family 25 member 33, UniProt Q9BSK2)

hu.MAP: huMAP3_01750.1
Evidence: machine learning method evidence used in automatic assertion (ECO:0008004)